Gut microbiome atlas model msp_0095: Riboflavin metabolism
Organism: unclassified Ruminococcaceae (metagenomic species pangenome msp_0095)
6 reactions.
The model file names no subsystems; reactions are grouped by the subsystem or pathway that their identifiers have in BiGG, VMH, KEGG or MetaCyc, so a group may be only a fragment of its pathway.

- H2O + 5-Amino-6--5-phosphoribitylaminouracil -> Phosphate + H+ + 4--1-D-Ribitylamino-5-aminouracil in the cytosol. pyrimidine phosphatase (EC 3.1.3.-), no gene assigned.
- 4--1-D-Ribitylamino-5-aminouracil + 3-4-dihydroxy-2-butanone4-phosphate <-> 2 H2O + Phosphate + H+ + 6-7-Dimethyl-8--1-D-ribityllumazine in the cytosol. 6,7-Dimethyl-8-(1-D-ribityl)lumazine:6,7-dimethyl-8-(1-D-ribityl) (EC 2.5.1.9), no gene assigned.
- 2 6-7-Dimethyl-8--1-D-ribityllumazine -> Riboflavin + 4--1-D-Ribitylamino-5-aminouracil in the cytosol. 6,7-Dimethyl-8-(1-D-ribityl)lumazine:6,7-dimethyl-8-(1-D-ribityl) (EC 2.5.1.9), no gene assigned.
- ATP + Riboflavin -> ADP + FMN in the cytosol. ATP:riboflavin 5'-phosphotransferase (EC 2.7.1.26), no gene assigned.
- ATP + FMN -> PPi + FAD in the cytosol. ATP:FMN adenylyltransferase (EC 2.7.7.2), no gene assigned.
- H2O + FMN -> Phosphate + H+ + Riboflavin in the cytosol. Riboflavin-5-phosphate phosphohydrolase (acid optimum) (EC 3.1.3.2), no gene assigned.